# Mismatch repair - Pochonia chlamydosporia
KEGG pathway pchm03430
Organism: Pochonia chlamydosporia (Eukaryotes > Fungi > Ascomycetes > Sordariomycetes)
Projected from a reference pathway through KEGG orthologs, so not all of it need apply to this organism.
Only part of this genome's gene assignments is listed here.
Class: Genetic Information Processing > Replication and repair

Genes:
VFPPC_05650: DNA polymerase delta catalytic subunit [K02327; EC 2.7.7.7]
VFPPC_16628: DNA polymerase subunit Cdc27 [K03504]
VFPPC_13089: ATP-depentend DNA helicase [K03657; EC 5.6.2.4]
VFPPC_07397: replication factor A 1, rfa1 [K07466]
VFPPC_08099: DNA mismatch repair protein msh-2 [K08735]
VFPPC_02306: DNA mismatch repair protein [K08739]
VFPPC_15794: DNA ligase (polydeoxyribonucleotide synthase) [K10747; EC 6.5.1.1, 6.5.1.6, 6.5.1.7]
